L-valine degradation in Notodromas monacha

Class: Amino-acid degradation. Proteins placed by automatic annotation (unreviewed entries).

Member: 3-hydroxyisobutyrate dehydrogenase (EC 1.1.1.31). Genes: NMOB1V02_LOCUS1300 (A0A7R9BG93)
  3-hydroxy-2-methylpropanoate + NAD(+) = 2-methyl-3-oxopropanoate + NADH + H(+) [RHEA:17681]
Member: 3-hydroxyisobutyryl-CoA hydrolase (EC 3.1.2.4). Genes: NMOB1V02_LOCUS3370 (A0A7R9GC88)
  3-hydroxy-2-methylpropanoyl-CoA + H2O = 3-hydroxy-2-methylpropanoate + CoA + H(+) [RHEA:20888]
